Organism: Spirodela polyrhiza
Source: MapMan bin assignment (PLAZA 5.0)

Threonylcarbamoyl-AMP synthase (2):
Spipo1G0001000, Spipo9G0061400

KEOPS/EKC threonylcarbamoyl-AMP synthase complex (3):
Spipo9G0004000, Spipo18G0005500, Spipo2G0055500

Mitochondrial tRNA threonylcarbamoyl transferase (1):
Spipo1G0088500

TRNA (1):
Spipo5G0008100

MapMan bin: RNA processing > RNA modification > N6-threonylcarbamoylation
Identifier: 16.5.2
Parent bin: RNA processing > RNA modification
Child terms with annotated genes: RNA processing > RNA modification > N6-threonylcarbamoylation > threonylcarbamoyl-AMP synthase (SUA5) (2); RNA processing > RNA modification > N6-threonylcarbamoylation > KEOPS/EKC threonylcarbamoyl-AMP synthase complex (3); RNA processing > RNA modification > N6-threonylcarbamoylation > mitochondrial tRNA threonylcarbamoyl transferase (1); RNA processing > RNA modification > N6-threonylcarbamoylation > tRNA adenine-N6-methyltransferase (1)
